Cell wall organisation > hemicellulose > xylan > biosynthesis > glucuronosyltransferase activities > glucuronoxylan glucuronosyltransferase (IRX7)
Trochodendron aralioides, MapMan bin assignment (PLAZA 5.0)

Identifier: 21.2.2.1.2.2
Parent bin: Cell wall organisation > hemicellulose > xylan > biosynthesis > glucuronosyltransferase activities

Genes assigned to this bin (2):
- TAR633G0759
- TAR636G2822
